Organism: Raphanus sativus
Source: PlantRegMap
Method: promoter motif matches that lie in conserved elements or pass the FunTFBS conservation filter

Targets with a functional binding site (FunTFBS) (12):
Rsa1.0_00032.1_g00028.1, Rsa1.0_00162.1_g00003.1, Rsa1.0_00197.1_g00003.1, Rsa1.0_00298.1_g00012.1, Rsa1.0_00355.1_g00007.1, Rsa1.0_00654.1_g00010.1, Rsa1.0_01014.1_g00003.1, Rsa1.0_01239.1_g00005.1, Rsa1.0_01824.1_g00010.1, Rsa1.0_03319.1_g00001.1, Rsa1.0_04011.1_g00001.1, Rsa1.0_04394.1_g00006.1

Targets with a motif in a conserved element (63):
Rsa1.0_03693.1_g00004.1, Rsa1.0_00466.1_g00010.1, Rsa1.0_02262.1_g00002.1, Rsa1.0_06989.1_g00005.1, Rsa1.0_02257.1_g00003.1, Rsa1.0_01184.1_g00006.1, Rsa1.0_05909.1_g00002.1, Rsa1.0_00064.1_g00033.1, Rsa1.0_03731.1_g00001.1, Rsa1.0_02212.1_g00007.1, Rsa1.0_00066.1_g00019.1, Rsa1.0_03155.1_g00007.1, Rsa1.0_01073.1_g00003.1, Rsa1.0_05607.1_g00001.1, Rsa1.0_00739.1_g00005.1, Rsa1.0_05353.1_g00004.1, Rsa1.0_00170.1_g00020.1, Rsa1.0_00804.1_g00009.1, Rsa1.0_04637.1_g00002.1, Rsa1.0_00959.1_g00010.1, Rsa1.0_00596.1_g00014.1, Rsa1.0_02213.1_g00006.1, Rsa1.0_00492.1_g00013.1, Rsa1.0_06586.1_g00002.1, Rsa1.0_00792.1_g00004.1,
Rsa1.0_00325.1_g00008.1, Rsa1.0_00256.1_g00011.1, Rsa1.0_01082.1_g00009.1, Rsa1.0_05695.1_g00002.1, Rsa1.0_01774.1_g00001.1, Rsa1.0_00018.1_g00047.1, Rsa1.0_01666.1_g00007.1, Rsa1.0_00203.1_g00019.1, Rsa1.0_06385.1_g00003.1, Rsa1.0_00376.1_g00003.1, Rsa1.0_05043.1_g00001.1, Rsa1.0_00330.1_g00008.1, Rsa1.0_00154.1_g00019.1, Rsa1.0_03849.1_g00004.1, Rsa1.0_00107.1_g00042.1, Rsa1.0_00170.1_g00007.1, Rsa1.0_00804.1_g00010.1, Rsa1.0_00218.1_g00035.1, Rsa1.0_00548.1_g00004.1, Rsa1.0_04300.1_g00001.1, Rsa1.0_01231.1_g00003.1, Rsa1.0_00790.1_g00015.1, Rsa1.0_03826.1_g00003.1, Rsa1.0_00926.1_g00021.1, Rsa1.0_02929.1_g00007.1,
Rsa1.0_06907.1_g00002.1, Rsa1.0_00416.1_g00019.1, Rsa1.0_00937.1_g00005.1, Rsa1.0_00071.1_g00047.1, Rsa1.0_01545.1_g00003.1, Rsa1.0_00179.1_g00003.1, Rsa1.0_00176.1_g00027.1, Rsa1.0_03022.1_g00003.1, Rsa1.0_00320.1_g00019.1, Rsa1.0_00938.1_g00006.1, Rsa1.0_00740.1_g00021.1, Rsa1.0_00116.1_g00015.1, Rsa1.0_00055.1_g00050.1

Regulon: Rsa1.0_03964.1_g00004.1 targets
